Target: B4galt3
Organism: Mus musculus (translated from human by orthology)
Evidence: text mining, prediction, high-throughput screens or automatic expansion of pathway diagrams; not curated as such by hand
Identifier: Q91YY2
Protein name: Beta-1,4-galactosyltransferase 3

Text-mined or predicted regulation:
Foxo1 (Forkhead box protein O1) represses transcription of B4galt3 [TFactS, DoRothEA confidence D; PMID 18301748]
Transcription factors without a cited paper, each regulates transcription of B4galt3: Egr1, Ets1, Mitf [PAZAR, DoRothEA confidence D]